Isopentenyl diphosphate biosynthesis via mevalonate pathway in Actinoplanes teichomyceticus

Class: Isoprenoid biosynthesis. Proteins placed by automatic annotation (unreviewed entries).

Other members. Genes: FHX34_1021001 (A0A561WKR5)
